One subsystem of KBase model GCF_000018425.1, a genome-scale metabolic model of Candidatus Desulforudis audaxviator MP104C: 15 reactions and 11 genes.
The model file names no subsystems; reactions are grouped by the subsystem or pathway that their identifiers have in BiGG, VMH, KEGG or MetaCyc, so a group may be only a fragment of its pathway.

1. N2-Acetyl-L-ornithine:2-oxoglutarate aminotransferase, EC 2.6.1.11
   2-Oxoglutarate + N-Acetylornithine <-> L-Glutamate + 2-Acetamido-5-oxopentanoate  (cytosol)
   Genes: DAUD_RS01780

2. ATP:L-glutamate 5-phosphotransferase, EC 2.7.2.11
   ATP + L-Glutamate <-> ADP + L-Glutamyl 5-phosphate  (cytosol)
   Genes: DAUD_RS09475

3. L-glutamate-5-semialdehyde:NADP+ 5-oxidoreductase (phosphorylating), EC 1.2.1.41
   NADPH + H+ + L-Glutamyl 5-phosphate -> NADP + Phosphate + L-Glutamate5-semialdehyde  (cytosol)
   Genes: DAUD_RS09465

4. L-glutamate 5-semialdehyde dehydratase (spontaneous)
   L-Glutamate5-semialdehyde -> H2O + H+ + 1-Pyrroline-5-carboxylate  (cytosol)

5. L-Proline:NADP+ 5-oxidoreductase, EC 1.5.1.2
   NADP + L-Proline <-> NADPH + 2 H+ + 1-Pyrroline-5-carboxylate  (cytosol)
   Genes: DAUD_RS07150

6. L-Proline:NAD+ 5-oxidoreductase, EC 1.5.1.2
   NAD + L-Proline <-> NADH + 2 H+ + 1-Pyrroline-5-carboxylate  (cytosol)
   Genes: DAUD_RS07150

7. Acetyl-CoA:L-glutamate N-acetyltransferase, EC 2.3.1.1
   Acetyl-CoA + L-Glutamate -> CoA + H+ + N-Acetyl-L-glutamate  (cytosol)
   Genes: DAUD_RS01770

8. N2-Acetyl-L-ornithine:L-glutamate N-acetyltransferase, EC 2.3.1.35
   L-Glutamate + N-Acetylornithine <-> Ornithine + N-Acetyl-L-glutamate  (cytosol)
   Genes: DAUD_RS01770

9. Carbamoyl-phosphate:L-ornithine carbamoyltransferase, EC 2.1.3.3
   Ornithine + Carbamoylphosphate -> Phosphate + H+ + Citrulline  (cytosol)
   Genes: DAUD_RS01785

10. L-ornithine carboxy-lyase (putrescine-forming), EC 4.1.1.17
   Ornithine + H+ -> CO2 + Putrescine  (cytosol)

11. ATP:N-acetyl-L-glutamate 5-phosphotransferase, EC 2.7.2.8
   ATP + N-Acetyl-L-glutamate <-> ADP + n-acetylglutamyl-phosphate  (cytosol)
   Genes: DAUD_RS01775

12. N-acetyl-L-glutamate-5-semialdehyde:NADP+ 5-oxidoreductase (phosphrylating), EC 1.2.1.38
   NADPH + H+ + n-acetylglutamyl-phosphate -> NADP + Phosphate + 2-Acetamido-5-oxopentanoate  (cytosol)
   Genes: DAUD_RS01765

13. 4-Guanidinobutanamide amidohydrolase, EC 3.5.1.4
   H2O + 4-Guanidinobutanamide -> NH3 + 4-Guanidinobutanoate  (cytosol)
   Genes: DAUD_RS02840

14. L-arginine carboxy-lyase (agmatine-forming), EC 4.1.1.19
   L-Arginine + H+ -> CO2 + Agmatine  (cytosol)
   Genes: DAUD_RS00205

15. Agmatine amidinohydrolase, EC 3.5.3.11
   H2O + Agmatine -> Urea + Putrescine  (cytosol)
   Genes: DAUD_RS10020

Subsystem: Arginine and proline metabolism